Regulon: Csa06g004980 targets
Species: Camelina sativa
Database: PlantRegMap
Method: promoter motif matches that lie in conserved elements or pass the FunTFBS conservation filter

Targets with a functional binding site (FunTFBS) (715):
CDG1, Csa00555s050, Csa01g005480, Csa01g006090, Csa01g009010, Csa01g009220, Csa01g009230, Csa01g010320, Csa01g012980, Csa01g015240, Csa01g015560, Csa01g015850, Csa01g016660, Csa01g017520, Csa01g018120, Csa01g018250, Csa01g019680, Csa01g019690, Csa01g021880, Csa01g023400, Csa01g025630, Csa01g027580, Csa01g029340, Csa01g030480, Csa01g030490,
Csa01g031180, Csa01g031980, Csa01g035100, Csa01g037830, Csa01g038370, Csa01g039810, Csa01g041570, Csa01g041580, Csa01g041830, Csa02g007440, Csa02g007970, Csa02g015770, Csa02g020400, Csa02g024930, Csa02g026560, Csa02g037670, Csa02g037680, Csa02g041670, Csa02g042880, Csa02g042890, Csa02g043420, Csa02g046510, Csa02g049630, Csa02g049760, Csa02g049810,
Csa02g051740, Csa02g058190, Csa02g058200, Csa02g059070, Csa02g062730, Csa02g064300, Csa02g065270, Csa02g065280, Csa02g065470, Csa02g065480, Csa02g066980, Csa02g068130, Csa02g069760, Csa02g069890, Csa02g070150, Csa02g070560, Csa02g071800, Csa02g073570, Csa02g073580, Csa02g073590, Csa02g073770, Csa02g074550, Csa02g074560, Csa02g074740, Csa02g074790,
Csa03g002760, Csa03g004150, Csa03g004360, Csa03g006480, Csa03g006740, Csa03g006750, Csa03g006930, Csa03g010060, Csa03g011830, Csa03g011840, Csa03g013500, Csa03g013690, Csa03g015120, Csa03g017420, Csa03g020460, Csa03g020470, Csa03g023140, Csa03g023740, Csa03g024120, Csa03g029260, Csa03g030100, Csa03g031400, Csa03g032500, Csa03g048630, Csa03g056130,
Csa03g056450, Csa03g056740, Csa03g060530, Csa03g060970, Csa03g061680, Csa03g062300, Csa04g011880, Csa04g016640, Csa04g028680, Csa04g030380, Csa04g036580, Csa04g037790, Csa04g037800, Csa04g038940, Csa04g040830, Csa04g041920, Csa04g042000, Csa04g042510, Csa04g042770, Csa04g044390, Csa04g047130, Csa04g047750, Csa04g049320, Csa04g049720, Csa04g051920,
Csa04g052300, Csa04g054720, Csa04g054750, Csa04g055610, Csa04g056260, Csa04g057320, Csa04g057410, Csa04g061480, Csa04g063550, Csa04g065310, Csa04g065340, Csa04g065350, Csa04g067900, Csa05g001360, Csa05g001680, Csa05g002370, Csa05g002900, Csa05g002910, Csa05g002940, Csa05g003390, Csa05g003450, Csa05g009720, Csa05g009820, Csa05g011470, Csa05g012330,
Csa05g012370, Csa05g014120, Csa05g014680, Csa05g015070, Csa05g015300, Csa05g016600, Csa05g016610, Csa05g017840, Csa05g018220, Csa05g022850, Csa05g022860, Csa05g023110, Csa05g026880, Csa05g026890, Csa05g034580, Csa05g035710, Csa05g041590, Csa05g041670, Csa05g050990, Csa05g062140, Csa05g067160, Csa05g075240, Csa05g083130, Csa05g083360, Csa05g083470,
Csa05g087700, Csa05g092710, Csa05g093910, Csa06g002810, Csa06g006790, Csa06g009650, Csa06g019730, Csa06g019930, Csa06g022150, Csa06g024950, Csa06g025400, Csa06g025890, Csa06g026200, Csa06g026210, Csa06g028100, Csa06g028110, Csa06g029170, Csa06g030330, Csa06g030810, Csa06g030850, Csa06g033270, Csa06g033940, Csa06g033950, Csa06g037330, Csa06g039930,
Csa06g039940, Csa06g040990, Csa06g041350, Csa06g043120, Csa06g044780, Csa06g044890, Csa06g045030, Csa06g047070, Csa06g047770, Csa06g051560, Csa06g052150, Csa06g052710, Csa06g053300, Csa06g054010, Csa06g054340, Csa06g054440, Csa07g001300, Csa07g002880, Csa07g004040, Csa07g007840, Csa07g008100, Csa07g013290, Csa07g013320, Csa07g013330, Csa07g026220,
Csa07g033680, Csa07g033800, Csa07g035780, Csa07g036060, Csa07g039610, Csa07g040330, Csa07g046160, Csa07g046170, Csa07g047510, Csa07g047520, Csa07g051260, Csa07g052080, Csa07g052090, Csa07g053690, Csa07g054540, Csa07g056460, Csa07g060080, Csa07g060090, Csa07g060910, Csa07g061040, Csa07g062550, Csa07g063440, Csa08g001980, Csa08g002110, Csa08g004960,
Csa08g007650, Csa08g011380, Csa08g013730, Csa08g013740, Csa08g017210, Csa08g022940, Csa08g027790, Csa08g035070, Csa08g048850, Csa08g049830, Csa08g050410, Csa08g052730, Csa08g053490, Csa08g054030, Csa08g055200, Csa08g057650, Csa08g059210, Csa08g060560, Csa08g060580, Csa08g061460, Csa08g061680, Csa08g061810, Csa08g062380, Csa08g062390, Csa08g062560,
Csa08g063100, Csa09g002520, Csa09g006960, Csa09g009870, Csa09g040880, Csa09g041040, Csa09g041100, Csa09g050020, Csa09g050030, Csa09g053080, Csa09g058220, Csa09g059010, Csa09g059020, Csa09g061260, Csa09g067720, Csa09g068310, Csa09g070460, Csa09g070690, Csa09g071930, Csa09g079310, Csa09g079320, Csa09g080220, Csa09g080230, Csa09g080440, Csa09g085440,
Csa09g086330, Csa09g086340, Csa09g086350, Csa09g087670, Csa09g087890, Csa09g087960, Csa09g092150, Csa09g093560, Csa09g095230, Csa09g095240, Csa09g096770, Csa10g001430, Csa10g001850, Csa10g002210, Csa10g002790, Csa10g003770, Csa10g004270, Csa10g004500, Csa10g004650, Csa10g004910, Csa10g006890, Csa10g007310, Csa10g007320, Csa10g007410, Csa10g007490,
Csa10g007970, Csa10g007980, Csa10g010210, Csa10g014390, Csa10g017290, Csa10g018070, Csa10g019130, Csa10g020200, Csa10g020300, Csa10g020350, Csa10g020360, Csa10g022100, Csa10g022110, Csa10g023100, Csa10g025150, Csa10g027140, Csa10g028020, Csa10g029430, Csa10g030520, Csa10g032100, Csa10g033320, Csa10g040250, Csa10g049490, Csa10g049620, Csa10g051760,
Csa11g002040, Csa11g002450, Csa11g004220, Csa11g004230, Csa11g004760, Csa11g005940, Csa11g006600, Csa11g006610, Csa11g007050, Csa11g007060, Csa11g007070, Csa11g007080, Csa11g007090, Csa11g007100, Csa11g007270, Csa11g007280, Csa11g009020, Csa11g009710, Csa11g010780, Csa11g010870, Csa11g011030, Csa11g012740, Csa11g013540, Csa11g014960, Csa11g015060,
Csa11g015620, Csa11g017630, Csa11g018900, Csa11g019740, Csa11g020530, Csa11g023220, Csa11g023320, Csa11g023730, Csa11g026150, Csa11g028360, Csa11g030490, Csa11g033110, Csa11g034890, Csa11g037200, Csa11g038710, Csa11g042950, Csa11g045320, Csa11g050940, Csa11g055160, Csa11g059370, Csa11g059630, Csa11g064300, Csa11g066330, Csa11g066520, Csa11g070600,
Csa11g071050, Csa11g071980, Csa11g072120, Csa11g082470, Csa11g082640, Csa11g082650, Csa11g084790, Csa11g084800, Csa11g085260, Csa11g085270, Csa11g085320, Csa11g086030, Csa11g087460, Csa11g088810, Csa11g089470, Csa11g089510, Csa11g093570, Csa11g093580, Csa11g093770, Csa11g093780, Csa11g098630, Csa11g098700, Csa11g101650, Csa11g102070, Csa11g102140,
Csa11g102300, Csa11g102310, Csa11g102610, Csa11g102770, Csa11g102780, Csa11g102980, Csa12g001490, Csa12g001930, Csa12g002500, Csa12g003970, Csa12g004510, Csa12g004860, Csa12g007650, Csa12g007660, Csa12g008350, Csa12g008770, Csa12g008780, Csa12g008940, Csa12g009720, Csa12g013540, Csa12g013760, Csa12g016860, Csa12g017340, Csa12g020820, Csa12g025240,
Csa12g026540, Csa12g029340, Csa12g030160, Csa12g030310, Csa12g033520, Csa12g033800, Csa12g037120, Csa12g039270, Csa12g042610, Csa12g044300, Csa12g051900, Csa12g056720, Csa12g057420, Csa12g073210, Csa12g074610, Csa12g077500, Csa12g077640, Csa12g081790, Csa13g001460, Csa13g001950, Csa13g002130, Csa13g002140, Csa13g002860, Csa13g002870, Csa13g003030,
Csa13g008840, Csa13g009380, Csa13g010760, Csa13g011100, Csa13g011500, Csa13g013570, Csa13g014450, Csa13g015680, Csa13g015720, Csa13g016480, Csa13g017460, Csa13g018310, Csa13g018320, Csa13g019410, Csa13g019620, Csa13g019630, Csa13g019640, Csa13g019650, Csa13g021220, Csa13g022880, Csa13g022890, Csa13g025180, Csa13g027500, Csa13g030620, Csa13g043140,
Csa13g047480, Csa13g048300, Csa13g053600, Csa13g056180, Csa13g056260, Csa14g002760, Csa14g003210, Csa14g005000, Csa14g006150, Csa14g006210, Csa14g006390, Csa14g009190, Csa14g009850, Csa14g009860, Csa14g010530, Csa14g011580, Csa14g014120, Csa14g014230, Csa14g017590, Csa14g021740, Csa14g024660, Csa14g027380, Csa14g027950, Csa14g032790, Csa14g034460,
Csa14g036890, Csa14g054450, Csa14g057490, Csa14g059090, Csa14g059420, Csa14g061590, Csa14g063980, Csa14g064290, Csa14g067550, Csa15g001530, Csa15g002660, Csa15g003630, Csa15g005540, Csa15g005730, Csa15g006520, Csa15g009750, Csa15g010940, Csa15g011090, Csa15g011100, Csa15g015500, Csa15g015720, Csa15g017780, Csa15g018350, Csa15g020070, Csa15g020220,
Csa15g024400, Csa15g026560, Csa15g030540, Csa15g043070, Csa15g050140, Csa15g050370, Csa15g052860, Csa15g076090, Csa15g076270, Csa15g076770, Csa15g079420, Csa15g079610, Csa15g084520, Csa16g001060, Csa16g001550, Csa16g003620, Csa16g004050, Csa16g006480, Csa16g007700, Csa16g007940, Csa16g008430, Csa16g008880, Csa16g014890, Csa16g028110, Csa16g028210,
Csa16g031400, Csa16g035200, Csa16g035880, Csa16g038630, Csa16g039820, Csa16g042840, Csa16g043310, Csa16g043730, Csa16g043740, Csa16g044200, Csa16g045350, Csa16g045370, Csa16g045460, Csa16g046210, Csa16g051500, Csa16g051650, Csa16g053230, Csa16g053900, Csa17g002230, Csa17g003670, Csa17g004110, Csa17g006980, Csa17g007720, Csa17g008230, Csa17g008380,
Csa17g009820, Csa17g010100, Csa17g011830, Csa17g011840, Csa17g013700, Csa17g015550, Csa17g018740, Csa17g023190, Csa17g025120, Csa17g026100, Csa17g026110, Csa17g029080, Csa17g030320, Csa17g034620, Csa17g035530, Csa17g042150, Csa17g042920, Csa17g045880, Csa17g079090, Csa17g087970, Csa17g088220, Csa17g088500, Csa17g089840, Csa17g092630, Csa17g092640,
Csa17g094160, Csa17g095570, Csa17g098500, Csa17g098750, Csa18g002370, Csa18g009680, Csa18g014170, Csa18g016070, Csa18g021950, Csa18g021960, Csa18g024470, Csa18g025330, Csa18g025760, Csa18g027100, Csa18g028870, Csa18g031330, Csa18g031740, Csa18g032420, Csa18g032430, Csa18g032870, Csa18g033010, Csa18g033020, Csa18g035170, Csa18g035270, Csa18g037200,
Csa18g038160, Csa18g038630, Csa18g038690, Csa18g038810, Csa18g038820, Csa18g039180, Csa18g039360, Csa18g039560, Csa19g005080, Csa19g006590, Csa19g006930, Csa19g007580, Csa19g007760, Csa19g011500, Csa19g011720, Csa19g011800, Csa19g011940, Csa19g011960, Csa19g013000, Csa19g013010, Csa19g013140, Csa19g015830, Csa19g020660, Csa19g021660, Csa19g022300,
Csa19g023930, Csa19g023940, Csa19g024480, Csa19g024490, Csa19g025700, Csa19g026340, Csa19g028190, Csa19g036390, Csa19g036400, Csa19g049040, Csa19g050450, Csa19g054600, Csa19g054790, Csa20g002170, Csa20g002340, Csa20g002350, Csa20g002550, Csa20g002850, Csa20g003020, Csa20g003160, Csa20g005100, Csa20g005120, Csa20g006500, Csa20g009160, Csa20g009740,
Csa20g012590, Csa20g015400, Csa20g016350, Csa20g017180, Csa20g018240, Csa20g018440, Csa20g031820, Csa20g031830, Csa20g034600, Csa20g037650, Csa20g040910, Csa20g070150, Csa20g077500, Csa20g077700, TAF14
